Organism: Salvia miltiorrhiza Bunge
Source: RedsageCyc enzyme list, placed on PMN pathways by enzyme name (computationally predicted pathway/genome database)

Steps:
1. benzoate + UDP-α-D-glucose => benzoyl-β-D-glucopyranose + UDP (EC 2.4.1)
   enzyme: UDP-glucose: benzoate glucosyltransferase, encoded by SMIL_00014501, SMIL_00014124, SMIL_00023465

Genes (3): SMIL_00014501, SMIL_00014124, SMIL_00023465

The pathway described above is: benzoyl-β-D-glucopyranose biosynthesis

Identifier: PWY-7468
Synonyms: benzoyl-β-D-glucose biosynthesis
Pathway class: Phenylpropanoid Derivative Biosynthesis
Linked pathways: benzoate -> benzoate biosynthesis I (CoA-dependent, β-oxidative)
Evidence in the reference record: experimental
References: PMID 16995908, 22639586, 21876149, 21443624, 20835386, 10536024, 15148404, 20040536, 23532069, 23258535

Summary (from the reference record of this pathway):
Avenacins are triterpene glucosides which act as phytoalexins and allelopathic agents conferring resistance against soil-borne pathogens and influencing the development of close neighbors [PMID 10536024, 16995908]. The occurrence of the phytoalexic avenacins appears to be restricted to the genus Avena which is an expression of a highly specialized defense biochemistry. In general, triterpenes are valued compounds with a wide range of commercial applications and because of that in the focus of metabolic engineering. One of the major goals is to re-introduce lost traits of resistance into cultivated crops [PMID 22639586]. As a general rule genes in plant biochemical pathways, unlike bacterial biochemical pathways, have been regarded as unlinked. However, the avenacin biosynthesis appears to be carried out by an avenacin biosynthetic gene cluster which implies a high degree of coordination regarding avenacin synthesis, transport and sequestration, all of which must be precisely orchestrated in time and space between different cell organelles and compartments [PMID 21876149, 15148404, 21443624, 20040536]. The formation of benzoyl-β-D-glucopyranose (this pathway) as acyl-donor is critical for the biosynthesis of avenacin A-2 (see avenacin A-2 biosynthesis) and the other benzoate acylated avenacin, i.e. avenacin B-2. It has been demonstrated that the C-21 acylation of the avenacin skeleton is pivotal for the biological activity of this antimicrobial agent [PMID 20835386]. The glucosylation of benzoate is catalyzed by two glucosyltransferases, SAD10 (UGT74H5) and UGT74H6 which are capable to glucosylate both anthranilate and benzoate. SAD10 appears to be included in the avenacin biosynthetic gene cluster but UGT74H6, although catalyzing the same reaction, albeit with lower efficiency, may have other or additional biochemical functions in Avena [PMID 23258535]. Co-expression of three SAD gens, i.e. SAD9 (anthranilate N-methyltransferase), SAD10 (N-methylanthranilate glucosyltransferase) and SAD7 (des-acyl avenacin A acyltransferase) demonstrated that those SAD genes are involved in consecutive steps of the acylation of avenacin and that a loss of any of them resulted in enhanced disease susceptibility of the respective mutant [PMID 23532069].
